5-phospho-alpha-D-ribose 1-diphosphate biosynthesis in Rossellomorea aquimaris

Class: Metabolic intermediate biosynthesis. Proteins placed by automatic annotation (unreviewed entries).

Sub-pathway: 5-phospho-alpha-D-ribose 1-diphosphate from D-ribose 5-phosphate (route I)
Step 1 of 1: ribose-phosphate diphosphokinase (EC 2.7.6.1). Genes: prs (BHE18_21045, A0A1J6WUS4)
  D-ribose 5-phosphate + ATP = 5-phospho-alpha-D-ribose 1-diphosphate + AMP + H(+) [RHEA:15609]

Not placed at a step:
Member: phosphopentomutase (EC 5.4.2.7). Genes: deoB (BHE18_08965, A0A1J6WSG6)
  alpha-D-ribose 1-phosphate = D-ribose 5-phosphate [RHEA:18793]
  2-deoxy-alpha-D-ribose 1-phosphate = 2-deoxy-D-ribose 5-phosphate [RHEA:27658]
